# Pantothenate and CoA biosynthesis - Rhodocaloribacter litoris
KEGG pathway rlo00770
Organism: Rhodocaloribacter litoris (Prokaryotes > Bacteria > Rhodothermota > Rhodocaloribacter)
The steps and any description are KEGG's general ones. This genome's genes are matched to them by orthology.
Only part of this genome's gene assignments is listed here.
Class: Metabolism > Metabolism of cofactors and vitamins

## Coenzyme A biosynthesis, pantothenate => CoA (module M00120, complete in this genome)
1) Pantothenate => D-4'-Phosphopantothenate. ATP + Pantothenate <=> ADP + D-4'-Phosphopantothenate (R03018, EC 2.7.1.33). Catalysed by type III pantothenate kinase: GQ464_012735.
2) D-4'-Phosphopantothenate => (R)-4'-Phosphopantothenoyl-L-cysteine. CTP + D-4'-Phosphopantothenate + L-Cysteine <=> CMP + Diphosphate + (R)-4'-Phosphopantothenoyl-L-cysteine (R04231, EC 6.3.2.5). Catalysed by phosphopantothenoylcysteine decarboxylase / phosphopantothenate---cysteine ligase: coaBC (GQ464_009935).
3) (R)-4'-Phosphopantothenoyl-L-cysteine => Pantetheine 4'-phosphate. (R)-4'-Phosphopantothenoyl-L-cysteine <=> Pantetheine 4'-phosphate + CO2 (R03269, EC 4.1.1.36). Catalysed by phosphopantothenoylcysteine decarboxylase / phosphopantothenate---cysteine ligase: coaBC.
4) Pantetheine 4'-phosphate <=> Dephospho-CoA. ATP + Pantetheine 4'-phosphate <=> Diphosphate + Dephospho-CoA (R03035, EC 2.7.7.3). Catalysed by pantetheine-phosphate adenylyltransferase: coaD (GQ464_014185).
5) Dephospho-CoA => CoA. ATP + Dephospho-CoA <=> ADP + CoA (R00130, EC 2.7.1.24). Catalysed by dephospho-CoA kinase: coaE (GQ464_013105).

## Pantothenate biosynthesis, valine/L-aspartate => pantothenate (module M00119, partly present)
1) L-Valine <=> 3-Methyl-2-oxobutanoic acid. L-Valine + 2-Oxoglutarate <=> 3-Methyl-2-oxobutanoic acid + L-Glutamate (R01214, EC 2.6.1.42). Catalysed by branched-chain amino acid aminotransferase: GQ464_008340.
2) 3-Methyl-2-oxobutanoic acid => 2-Dehydropantoate. 5,10-Methylenetetrahydrofolate + 3-Methyl-2-oxobutanoic acid + H2O <=> Tetrahydrofolate + 2-Dehydropantoate (R01226, EC 2.1.2.11). Catalysed by 3-methyl-2-oxobutanoate hydroxymethyltransferase: panB (GQ464_004910).
3) 2-Dehydropantoate <=> (R)-Pantoate. Reaction R02472.
4) New starting compound: L-Aspartate => beta-Alanine. L-Aspartate <=> beta-Alanine + CO2 (R00489, EC 4.1.1.11). Catalysed by aspartate 1-decarboxylase: GQ464_003770.
5) (R)-Pantoate + beta-Alanine => Pantothenate. ATP + (R)-Pantoate + beta-Alanine <=> AMP + Diphosphate + Pantothenate (R02473, EC 6.3.2.1). Catalysed by pantoate--beta-alanine ligase: panC (GQ464_003775).

## Further reactions
3-Aminopropanal => beta-Alanine. 3-Aminopropanal + NAD+ + H2O <=> beta-Alanine + NADH + H+ (R00904, EC 1.2.1.3). Catalysed by aldehyde dehydrogenase (NAD+): GQ464_013010.
Pyruvate => (S)-2-Acetolactate. (S)-2-Acetolactate + CO2 <=> 2 Pyruvate (R00226, EC 2.2.1.6). Catalysed by acetolactate synthase I/II/III large subunit: ilvB (GQ464_012005), GQ464_012075; acetolactate synthase I/III small subunit: ilvN (GQ464_012010).
(S)-2-Acetolactate => (R)-2,3-Dihydroxy-3-methylbutanoate. (R)-2,3-Dihydroxy-3-methylbutanoate + NADP+ <=> (S)-2-Acetolactate + NADPH + H+ (R04439, EC 1.1.1.86). Catalysed by ketol-acid reductoisomerase: ilvC (GQ464_012015).
(R)-2,3-Dihydroxy-3-methylbutanoate => 3-Methyl-2-oxobutanoic acid. (R)-2,3-Dihydroxy-3-methylbutanoate <=> 3-Methyl-2-oxobutanoic acid + H2O (R04441, EC 4.2.1.9). Catalysed by dihydroxy-acid dehydratase: ilvD (GQ464_012000).
Pantetheine => Pantetheine 4'-phosphate. ATP + Pantetheine <=> ADP + Pantetheine 4'-phosphate (R02971, EC 2.7.1.33). Catalysed by type III pantothenate kinase: GQ464_012735.
N-((R)-Pantothenoyl)-L-cysteine => (R)-4'-Phosphopantothenoyl-L-cysteine. ATP + N-((R)-Pantothenoyl)-L-cysteine <=> ADP + (R)-4'-Phosphopantothenoyl-L-cysteine (R04391, EC 2.7.1.33). Catalysed by type III pantothenate kinase: GQ464_012735.

## Modules complete in this genome
Valine/isoleucine biosynthesis, pyruvate => valine / 2-oxobutanoate => isoleucine (M00019)
Coenzyme A biosynthesis, pantothenate => CoA (M00120)
